Organism: Mus musculus (translated from human by orthology)
Evidence: text mining, prediction, high-throughput screens or automatic expansion of pathway diagrams; not curated as such by hand

Text-mined or predicted regulation:
1. Rps6ka3 (Ribosomal protein S6 kinase alpha-3) acts on [this gene product] [NetworKIN; PMID 17570479]
2. Signalling regulators without a cited paper, each acts on [this gene product]: Akt3 [Reactome]
3. Transcription factors without a cited paper, each regulates transcription of [this gene product]: E2f1, Ets1, Fos, Foxa1, Hnf4a, Prdm14, Sox2, Tfap2c [PAZAR, DoRothEA confidence D]; Ehf [JASPAR, ReMap, DoRothEA confidence C]

Target: Usp8
Identifier: Q80U87
Protein name: Ubiquitin carboxyl-terminal hydrolase 8